L-alanine degradation via transaminase pathway in Testicularia cyperi

Class: Amino-acid degradation. Proteins placed by automatic annotation (unreviewed entries).

Other members. Genes: BCV70DRAFT_162064 (A0A317XPB9)
